ErbB signaling pathway - Antrostomus carolinensis (chuck-will's-widow)
KEGG pathway acar04012
Organism: Antrostomus carolinensis (chuck-will's-widow) (Eukaryotes > Animals > Birds > other Neoaves)
Projected from a reference pathway through KEGG orthologs, so not all of it need apply to this organism.
Only part of this genome's gene assignments is listed here.
Class: Environmental Information Processing > Signal transduction

Interactions and regulation (reference wiring, genes placed by orthology):
  EGF activates EGFR.
  EGFR activates PLCG1/PLCG2/104519064 [PLCG1], CRK/CRKL and SHC3/SHC4 by phosphorylation.
  EGFR activates SRC and GRB2.
  PLCG1/PLCG2/104519064 [PLCG1] is linked to 104526932 [CAMK2] via D-myo-Inositol 1,4,5-trisphosphate.
  PLCG1/PLCG2/104519064 [PLCG1] is linked to 104530578 [PRKCA]/104526692 [PRKCB] via Diacylglycerol.
  SRC activates PTK2 by phosphorylation.
  CRK/CRKL activates ABL1/ABL2.
  SHC3/SHC4 activates GRB2.
  GRB2 activates SOS2.
  SOS2 activates 104523735 [KRAS]/104531552 [NRAS].
  104523735 [KRAS]/104531552 [NRAS] activates BRAF/RAF1.
  BRAF/RAF1 activates MAP2K2/104522175 [MAP2K1] by phosphorylation.
  MAP2K2/104522175 [MAP2K1] activates MAPK1 by phosphorylation.
  GRB2 activates 104518783 [GAB1].
  104518783 [GAB1] activates PIK3CD group (PIK3CD, PIK3CA, PIK3CB, PIK3R1, PIK3R3, 104526170 [PIK3R1_2_3]).
  PIK3CD group is linked to AKT1/104519416 [AKT]/104531302 [AKT] via Phosphatidylinositol-3,4,5-trisphosphate.
  AKT1/104519416 [AKT]/104531302 [AKT] activates MTOR by phosphorylation.
  AKT1/104519416 [AKT]/104531302 [AKT] inhibits 104531303 [GSK3B] and 104523170 [CDKN1A] by phosphorylation.
  MTOR activates RPS6KB1 by phosphorylation.
  MTOR inhibits 104529623 [EIF4EBP1] by phosphorylation.
  EGFR activates PLCG1/PLCG2/104519064 [PLCG1], CBL and CRK/CRKL by phosphorylation.
  EGFR activates SRC and GRB2.
  EGFR acts indirectly on NCK2.
  NCK2 activates PAK6 group (PAK6, 104526863 [PAK2], 104530586 [PAK3], 104531890 [PAK4]).
  TGFA activates EGFR.
  AREG activates EGFR.
  BTC activates EGFR.
  HBEGF activates EGFR.
  EREG activates EGFR.
  MAPK9/MAPK8/104530925 [JNK] activates JUN by phosphorylation.

Genes:
  PIK3CD (104523728): phosphatidylinositol 4,5-bisphosphate 3-kinase catalytic subunit delta isoform [K00922; EC 2.7.1.153]
  PIK3CA (104529416): LOW QUALITY PROTEIN: phosphatidylinositol 4,5-bisphosphate 3-kinase catalytic subunit alpha isoform [K00922; EC 2.7.1.153]
  PIK3CB (104530649): phosphatidylinositol 4,5-bisphosphate 3-kinase catalytic subunit beta isoform [K00922; EC 2.7.1.153]
  104519064: phosphatidylinositol phospholipase C, gamma-1 [K01116; EC 3.1.4.11]
  PLCG1 (104524108): phosphatidylinositol phospholipase C, gamma-1 [K01116; EC 3.1.4.11]
  PIK3R1 (104523932): phosphatidylinositol 3-kinase regulatory subunit alpha isoform X1 [K02649]
  104526170: phosphatidylinositol 3-kinase regulatory subunit beta [K02649]
  PIK3R3 (104528001): phosphatidylinositol 3-kinase regulatory subunit gamma isoform X1 [K02649]
  104530578: protein kinase C alpha type [K02677; EC 2.7.11.13]
  104531303: glycogen synthase kinase-3 beta-like [K03083; EC 2.7.11.26]
  SOS2 (104524552): son of sevenless homolog 2 [K03099]
  EGF (104532081): pro-epidermal growth factor [K04357]
  EGFR (104524553): epidermal growth factor receptor isoform X1 [K04361; EC 2.7.10.1]
  GRB2 (104519946): growth factor receptor-bound protein 2 [K04364]
  BRAF (104529892): serine/threonine-protein kinase B-raf [K04365; EC 2.7.11.1]
  RAF1 (104527077): RAF proto-oncogene serine/threonine-protein kinase isoform X1 [K04366; EC 2.7.11.1]
  104522175: dual specificity mitogen-activated protein kinase kinase 1 [K04368; EC 2.7.12.2]
  MAP2K2 (104518296): mitogen-activated protein kinase kinase 2 [K04369; EC 2.7.12.2]
  MAPK1 (104519041): mitogen-activated protein kinase 1 [K04371; EC 2.7.11.24]
  104526863: serine/threonine-protein kinase PAK 2 [K04410; EC 2.7.11.1]
  CRK (104521724): adapter molecule crk [K04438]
  CRKL (104526875): crk-like protein [K04438]
  MAPK9 (104520979): mitogen-activated protein kinase 9 isoform X2 [K04440; EC 2.7.11.24]
  MAPK8 (104527571): mitogen-activated protein kinase 8 isoform X1 [K04440; EC 2.7.11.24]
  104530925: mitogen-activated protein kinase 10 [K04440; EC 2.7.11.24]
  JUN (104520248): transcription factor AP-1 [K04448]
  104519416: RAC-beta serine/threonine-protein kinase [K04456; EC 2.7.11.1]
  AKT1 (104527791): RAC-alpha serine/threonine-protein kinase [K04456; EC 2.7.11.1]
  104531302: RAC-gamma serine/threonine-protein kinase [K04456; EC 2.7.11.1]
  104526932: calcium/calmodulin-dependent protein kinase (CaM kinase) II [K04515; EC 2.7.11.17]
  RPS6KB1 (104532817): ribosomal protein S6 kinase beta [K04688; EC 2.7.11.1]
  CBL (104526176): E3 ubiquitin-protein ligase CBL [K04707; EC 2.3.2.27]
  NRG1 (104523704): neuregulin 1 [K05455]
  104524330: neuregulin 2 [K05456]
  NRG4 (104532341): neuregulin 4 [K05458]
  SRC (104527841): proto-oncogene tyrosine-protein kinase Src [K05704; EC 2.7.10.2]
  PTK2 (104532969): focal adhesion kinase 1 [K05725; EC 2.7.10.2]
  104530586: serine/threonine-protein kinase PAK 3 [K05733; EC 2.7.11.1]
  104531890: serine/threonine-protein kinase PAK 4-like [K05734; EC 2.7.11.1]
  PAK6 (104528160): serine/threonine-protein kinase PAK 6 isoform X1 [K05735; EC 2.7.11.1]
  PLCG2 (104522667): 1-phosphatidylinositol 4,5-bisphosphate phosphodiesterase gamma-2 [K05859; EC 3.1.4.11]
  ABL1 (104529790): abelson tyrosine-protein kinase 1 [K06619; EC 2.7.10.2]
  104523170: cyclin-dependent kinase inhibitor 1A [K06625]
  MTOR (104522310): serine/threonine-protein kinase mTOR [K07203; EC 2.7.11.1]
  104529623: eukaryotic translation initiation factor 4E binding protein 1 [K07205]
  104523735: GTPase KRas [K07827]
  104531552: GTPase NRas [K07828]
  HBEGF (104521296): heparin-binding EGF-like growth factor [K08523]
  TGFA (104520107): transforming growth factor, alpha [K08774]
  ABL2 (104524355): abelson tyrosine-protein kinase 2 [K08887; EC 2.7.10.2]
  104518783: GRB2-associated-binding protein 1 [K09593]
  AREG (104521468): amphiregulin [K09782]
  BTC (104526235): betacellulin [K09783]
  EREG (104530508): epiregulin [K09784]
  SHC3 (104528759): SHC-transforming protein 3 [K17448]
  SHC4 (104522621): SHC-transforming protein 4 isoform X1 [K17449]
  104526692: LOW QUALITY PROTEIN: protein kinase C beta type [K19662; EC 2.7.11.13]
  NCK2 (104525705): NCK adaptor protein 2 [K19862]
